L-histidine biosynthesis in Nitrososphaera viennensis EN76

Class: Amino-acid biosynthesis. Proteins placed by automatic annotation (unreviewed entries).

Sub-pathway: L-histidine from 5-phospho-alpha-D-ribose 1-diphosphate
Step 1 of 9: ATP phosphoribosyltransferase (EC 2.4.2.17). Genes: hisG (NVIE_023580, A0A060HMB2)
  1-(5-phospho-beta-D-ribosyl)-ATP + diphosphate = 5-phospho-alpha-D-ribose 1-diphosphate + ATP [RHEA:18473]
Step 3 of 9: phosphoribosyl-AMP cyclohydrolase (EC 3.5.4.19). Genes: hisI (NVIE_020580, A0A060HLE3)
  1-(5-phospho-beta-D-ribosyl)-5'-AMP + H2O = 1-(5-phospho-beta-D-ribosyl)-5-[(5-phospho-beta-D-ribosylamino)methylideneamino]imidazole-4-carboxamide [RHEA:20049]
Step 4 of 9: 1-(5-phosphoribosyl)-5-[(5-phosphoribosylamino)methylideneamino]imidazole-4-carboxamide isomerase (EC 5.3.1.16). Genes: hisA (NVIE_2407, A0A060HU26)
  1-(5-phospho-beta-D-ribosyl)-5-[(5-phospho-beta-D-ribosylamino)methylideneamino]imidazole-4-carboxamide = 5-[(5-phospho-1-deoxy-D-ribulos-1-ylimino)methylamino]-1-(5-phospho-beta-D-ribosyl)imidazole-4-carboxamide [RHEA:15469]
Step 5 of 9: imidazole glycerol-phosphate synthase (EC 4.3.2.10). Genes: hisF (NVIE_023520, A0A060HT02)
  5-[(5-phospho-1-deoxy-D-ribulos-1-ylimino)methylamino]-1-(5-phospho-beta-D-ribosyl)imidazole-4-carboxamide + L-glutamine = D-erythro-1-(imidazol-4-yl)glycerol 3-phosphate + 5-amino-1-(5-phospho-beta-D-ribosyl)imidazole-4-carboxamide + L-glutamate + H(+) [RHEA:24793]
Step 5 of 9: imidazole glycerol-phosphate synthase (EC 4.3.2.10); glutaminase (EC 3.5.1.2). Genes: hisH (NVIE_023530, A0A060HMA7)
  5-[(5-phospho-1-deoxy-D-ribulos-1-ylimino)methylamino]-1-(5-phospho-beta-D-ribosyl)imidazole-4-carboxamide + L-glutamine = D-erythro-1-(imidazol-4-yl)glycerol 3-phosphate + 5-amino-1-(5-phospho-beta-D-ribosyl)imidazole-4-carboxamide + L-glutamate + H(+) [RHEA:24793]
  L-glutamine + H2O = L-glutamate + NH4(+) [RHEA:15889]
Step 6 of 9: imidazoleglycerol-phosphate dehydratase (EC 4.2.1.19). Genes: hisB (NVIE_023540, A0A060HJ64)
  D-erythro-1-(imidazol-4-yl)glycerol 3-phosphate = 3-(imidazol-4-yl)-2-oxopropyl phosphate + H2O [RHEA:11040]
Step 9 of 9: histidinol dehydrogenase (EC 1.1.1.23). Genes: hisD (NVIE_023570, A0A060HU31)
  L-histidinol + 2 NAD(+) + H2O = L-histidine + 2 NADH + 3 H(+) [RHEA:20641]
